Organism: Gibbsiella quercinecans FRB97, genome GCF_002291425.1 (Gammaproteobacteria); 3 of 4 orthologous groups of one pathway present.

- ProB, Glutamate 5-kinase (COG0263; EC 2.7.2.11): AWC35_RS16150 (WP_095847255.1, 367 aa)
  L-glutamate + ATP = L-glutamyl 5-phosphate + ADP
- ProA, Gamma-glutamyl phosphate reductase (COG0014; EC 1.2.1.41): AWC35_RS16155 (WP_095847256.1, 417 aa)
  L-glutamate 5-semialdehyde + phosphate + NADP(+) = L-glutamyl 5-phosphate + NADPH + H(+)
- ProC, Pyrroline-5-carboxylate reductase (COG0345; EC 1.5.1.2): AWC35_RS14135 (WP_095846897.1, 267 aa), AWC35_RS16265 (WP_095847272.1, 273 aa)
  (1) L-proline + NAD(+) = (S)-1-pyrroline-5-carboxylate + NADH + 2 H(+). (2) L-proline + NADP(+) = (S)-1-pyrroline-5-carboxylate + NADPH + 2 H(+)
Not found in this genome: OCDMu (COG2423)

Pathway or system: Proline biosynthesis.
